Photosynthesis > photophosphorylation > photosystem II > repair and reassembly cycle > photoprotective factor (MPH1)
Micromonas commoda, MapMan bin assignment (PLAZA 5.0)

Identifier: 1.1.1.4.5
Parent bin: Photosynthesis > photophosphorylation > photosystem II > repair and reassembly cycle

Genes assigned to this bin (1):
- MCO11G312
